IMP biosynthesis via de novo pathway in Ancylostoma ceylanicum

Class: Purine metabolism. Proteins placed by automatic annotation (unreviewed entries).

Sub-pathway: 5-amino-1-(5-phospho-D-ribosyl)imidazole from N(2)-formyl-N(1)-(5-phospho-D-ribosyl)glycinamide
Step 2 of 2: phosphoribosylformylglycinamidine cyclo-ligase (EC 6.3.3.1). Genes: ANCCEY_03663 (A0A0D6MB02)
  2-formamido-N(1)-(5-O-phospho-beta-D-ribosyl)acetamidine + ATP = 5-amino-1-(5-phospho-beta-D-ribosyl)imidazole + ADP + phosphate + H(+) [RHEA:23032]
Step 2 of 2: phosphoribosylformylglycinamidine cyclo-ligase (EC 6.3.3.1); phosphoribosylamine--glycine ligase (EC 6.3.4.13); phosphoribosylglycinamide formyltransferase 1 (EC 2.1.2.2). Genes: Acey_s0838.g2606 (Y032_0838g2606, A0A016WCH0)
  2-formamido-N(1)-(5-O-phospho-beta-D-ribosyl)acetamidine + ATP = 5-amino-1-(5-phospho-beta-D-ribosyl)imidazole + ADP + phosphate + H(+) [RHEA:23032]
  5-phospho-beta-D-ribosylamine + glycine + ATP = N(1)-(5-phospho-beta-D-ribosyl)glycinamide + ADP + phosphate + H(+) [RHEA:17453]
  N(1)-(5-phospho-beta-D-ribosyl)glycinamide + (6R)-10-formyltetrahydrofolate = N(2)-formyl-N(1)-(5-phospho-beta-D-ribosyl)glycinamide + (6S)-5,6,7,8-tetrahydrofolate + H(+) [RHEA:15053]

Sub-pathway: 5-amino-1-(5-phospho-D-ribosyl)imidazole-4-carboxamide from 5-amino-1-(5-phospho-D-ribosyl)imidazole-4-carboxylate
Step 2 of 2: adenylosuccinate lyase (EC 4.3.2.2). Genes: Acey_s0054.g2493 (Y032_0054g2493, A0A016U5T5)
  (2S)-2-[5-amino-1-(5-phospho-beta-D-ribosyl)imidazole-4-carboxamido]succinate = 5-amino-1-(5-phospho-beta-D-ribosyl)imidazole-4-carboxamide + fumarate [RHEA:23920]
  N(6)-(1,2-dicarboxyethyl)-AMP = fumarate + AMP [RHEA:16853]

Sub-pathway: N(1)-(5-phospho-D-ribosyl)glycinamide from 5-phospho-alpha-D-ribose 1-diphosphate
Step 1 of 2: amidophosphoribosyltransferase (EC 2.4.2.14). Genes: Acey_s0021.g387 (Y032_0021g387, A0A016UZ64), ANCCEY_01313 (A0A0D6MCW4)
  5-phospho-beta-D-ribosylamine + L-glutamate + diphosphate = 5-phospho-alpha-D-ribose 1-diphosphate + L-glutamine + H2O [RHEA:14905]

Not placed at a step:
Other members. Genes: Acey_s0838.g2606 (Y032_0838g2606, A0A016WBJ4), Acey_s0423.g1202 (Y032_0423g1202, A0A016X0J7), Acey_s0423.g1203 (Y032_0423g1203, A0A016X0K0), ANCCEY_15047 (A0A0D6L8D7), ANCCEY_09239 (A0A0D6LI34)
